Chorismate biosynthesis in Streptomyces genisteinicus

Class: Metabolic intermediate biosynthesis. Proteins placed by automatic annotation (unreviewed entries).

Sub-pathway: chorismate from D-erythrose 4-phosphate and phosphoenolpyruvate
Step 1 of 7: 3-deoxy-7-phosphoheptulonate synthase (EC 2.5.1.54). Genes: IAG43_07975 (A0A7H0HQR9), IAG43_30925 (A0A7H0I286)
  D-erythrose 4-phosphate + phosphoenolpyruvate + H2O = 7-phospho-2-dehydro-3-deoxy-D-arabino-heptonate + phosphate [RHEA:14717]
Step 2 of 7: 3-dehydroquinate synthase (EC 4.2.3.4). Genes: aroB (IAG43_04790, A0A7H0HP51)
  7-phospho-2-dehydro-3-deoxy-D-arabino-heptonate = 3-dehydroquinate + phosphate [RHEA:21968]
Step 3 of 7: 3-dehydroquinate dehydratase (EC 4.2.1.10). Genes: aroQ (IAG43_04785, A0A7H0HP50)
  3-dehydroquinate = 3-dehydroshikimate + H2O [RHEA:21096]
Step 5 of 7: shikimate kinase (EC 2.7.1.71). Genes: aroK (IAG43_04795, A0A7H0HP52)
  shikimate + ATP = 3-phosphoshikimate + ADP + H(+) [RHEA:13121]
Step 6 of 7: 3-phosphoshikimate 1-carboxyvinyltransferase (EC 2.5.1.19). Genes: aroA (IAG43_21365, A0A7H0HXF5), aroA (IAG43_23430, A0A7H0HYH3)
  3-phosphoshikimate + phosphoenolpyruvate = 5-O-(1-carboxyvinyl)-3-phosphoshikimate + phosphate [RHEA:21256]
Step 7 of 7: chorismate synthase (EC 4.2.3.5). Genes: aroC (IAG43_04800, A0A7H0HP53)
  5-O-(1-carboxyvinyl)-3-phosphoshikimate = chorismate + phosphate [RHEA:21020]
